BnaA01g36720D targets
Brassica napus, PlantRegMap

Method: promoter motif matches that lie in conserved elements or pass the FunTFBS conservation filter

Targets with a functional binding site (FunTFBS) (89):
BnaA01g01590D, BnaA01g05040D, BnaA01g05180D, BnaA01g31520D, BnaA02g06200D, BnaA02g14780D, BnaA03g02960D, BnaA03g11220D, BnaA03g18000D, BnaA03g30220D, BnaA03g49790D, BnaA03g49800D, BnaA03g50880D, BnaA04g17250D, BnaA04g17270D, BnaA04g19680D, BnaA04g22710D, BnaA05g00230D, BnaA05g19410D, BnaA05g29440D, BnaA06g19930D, BnaA06g22800D, BnaA06g24020D, BnaA06g27300D, BnaA06g40510D,
BnaA07g07910D, BnaA07g14450D, BnaA07g16710D, BnaA07g21730D, BnaA07g35180D, BnaA08g15770D, BnaA08g19880D, BnaA08g23280D, BnaA08g23290D, BnaA09g06900D, BnaA09g07370D, BnaA09g15760D, BnaA09g47750D, BnaA09g52540D, BnaA09g55950D, BnaA10g26050D, BnaA10g29530D, BnaAnng19270D, BnaAnng26300D, BnaAnng32150D, BnaAnng34490D, BnaC01g00120D, BnaC01g01130D, BnaC01g01800D, BnaC01g06630D,
BnaC01g20720D, BnaC01g23180D, BnaC01g38410D, BnaC01g38420D, BnaC02g01370D, BnaC02g14690D, BnaC02g44030D, BnaC02g45980D, BnaC02g45990D, BNAC03G14050D, BnaC03g37360D, BnaC03g57170D, BnaC04g05390D, BnaC04g14660D, BnaC04g19390D, BnaC04g19400D, BnaC04g45710D, BnaC04g46770D, BnaC04g49220D, BnaC05g37870D, BnaC06g40090D, BnaC07g41930D, BnaC07g44730D, BnaC08g10460D, BnaC08g11050D,
BnaC08g17240D, BnaC08g41300D, BnaC09g04980D, BnaC09g06400D, BnaC09g17220D, BNAC09G31360D, BNAC09G31370D, BnaC09g34030D, BnaC09g43780D, BnaCnng08580D, BnaCnng13420D, BnaCnng26350D, BnaCnng72220D, BnaCnng73350D
